Fructose and mannose metabolism - Streptococcus rubneri
KEGG pathway srun00051
Organism: Streptococcus rubneri (Prokaryotes > Bacteria > Bacilli > Streptococcus)
Derived from the reference map by orthology, which does not show that the pathway is active here.
Only part of this genome's gene assignments is listed here.
Class: Metabolism > Carbohydrate metabolism

Reactions:
- D-Fructose 6-phosphate <=> D-Mannose 6-phosphate. D-Mannose 6-phosphate <=> D-Fructose 6-phosphate (R00772, EC 5.3.1.8). Catalysed by mannose-6-phosphate isomerase: manA (LPB404_08645).
- D-Fructose => D-Fructose 6-phosphate. ATP + D-Fructose <=> ADP + D-Fructose 6-phosphate (R00760, EC 2.7.1.4). Catalysed by fructokinase: LPB404_08665.
- D-Fructose 6-phosphate => D-Fructose 1,6-bisphosphate. ATP + D-Fructose 6-phosphate <=> ADP + D-Fructose 1,6-bisphosphate (R00756, EC 2.7.1.11). Catalysed by 6-phosphofructokinase 1: pfkA (LPB404_04470).
- D-Fructose 1,6-bisphosphate <=> D-Glyceraldehyde 3-phosphate. D-Fructose 1,6-bisphosphate <=> Glycerone phosphate + D-Glyceraldehyde 3-phosphate (R01068, EC 4.1.2.13). Catalysed by fructose-bisphosphate aldolase, class II: LPB404_02520.
- D-Glyceraldehyde 3-phosphate <=> Glycerone phosphate (R01015, EC 5.3.1.1). Catalysed by triosephosphate isomerase (TIM): tpiA (LPB404_07205).
- D-Fructose 1-phosphate <=> Glycerone phosphate + D-Glyceraldehyde (R02568, EC 4.1.2.13). Catalysed by fructose-bisphosphate aldolase, class II: LPB404_02520.
- D-Fructose 1-phosphate => D-Fructose 1,6-bisphosphate. ATP + D-Fructose 1-phosphate <=> ADP + D-Fructose 1,6-bisphosphate (R13203, EC 2.7.1.56). Catalysed by 1-phosphofructokinase: pfkB (LPB404_05950).
- D-Fructose => D-Fructose 1-phosphate. Protein N(pi)-phospho-L-histidine + D-Fructose <=> Protein histidine + D-Fructose 1-phosphate (R03232, EC 2.7.1.202). Catalysed by fructose PTS system EIIBC or EIIC component: LPB404_05945.
- D-Mannose => D-Mannose 6-phosphate. Protein N(pi)-phospho-L-histidine + D-Mannose <=> Protein histidine + D-Mannose 6-phosphate (R02630, EC 2.7.1.191). Catalysed by mannose PTS system EIIA component: LPB404_01150; mannose PTS system EIIAB component: LPB404_02900.
- D-Sorbitol => Sorbitol 6-phosphate. Protein N(pi)-phospho-L-histidine + D-Sorbitol <=> Protein histidine + Sorbitol 6-phosphate (R05820, EC 2.7.1.198). Catalysed by glucitol/sorbitol PTS system EIIA component: LPB404_00125; glucitol/sorbitol PTS system EIIB component: LPB404_00130.
- Sorbitol 6-phosphate <=> D-Fructose 6-phosphate. Sorbitol 6-phosphate + NAD+ <=> D-Fructose 6-phosphate + NADH + H+ (R07133, EC 1.1.1.140). Catalysed by sorbitol-6-phosphate 2-dehydrogenase: LPB404_00150.
